Sulfur metabolism - Buttiauxella selenatireducens
KEGG pathway bsel00920
Organism: Buttiauxella selenatireducens (Prokaryotes > Bacteria > Enterobacteria > Buttiauxella)
Genes are placed on KEGG's reference pathway by orthology. The organism may not use every step.
Only part of this genome's gene assignments is listed here.
Class: Metabolism > Energy metabolism

Sulfur is an essential element for life and the metabolism of organic sulfur compounds plays an important role in the global sulfur cycle. Sulfur occurs in various oxidation states ranging from +6 in sulfate to -2 in sulfide (H2S). Sulfate reduction can occur in both an energy consuming assimilatory pathway and an energy producing dissimilatory pathway. The assimilatory pathway, which is found in a wide range of organisms, produces reduced sulfur compounds for the biosynthesis of S-containing amino acids and does not lead to direct excretion of sulfide. In the dissimilatory pathway, which is restricted to obligatory anaerobic bacterial and archaeal lineages, sulfate (or sulfur) is the terminal electron acceptor of the respiratory chain producing large quantities of inorganic sulfide. Both pathways start from the activation of sulfate by reaction with ATP to form adenylyl sulfate (APS). In the assimilatory pathway APS is converted to 3'-phosphoadenylyl sulfate (PAPS) and then reduced to sulfite, and sulfite is further reduced to sulfide by the assimilatory sulfite reductase. In the dissimilatory pathway APS is directly reduced to sulfite, and sulfite is further reduced to sulfide by the dissimilatory sulfite reductase. The capacity for oxidation of sulfur is quite widespread among bacteria and archaea, comprising phototrophs and chemolithoautotrophs. The SOX (sulfur-oxidation) system is a well-known sulfur oxidation pathway and is found in both photosynthetic and non-photosynthetic sulfur-oxidizing bacteria. Green sulfur bacteria and purple sulfur bacteria carry out anoxygenic photosynthesis with reduced sulfur compounds such as sulfide and elemental sulfur, as well as thiosulfate (in some species with the SOX system), as the electron donor for photoautotrophic growth. In some chemolithoautotrophic sulfur oxidizers (such as Thiobacillus denitrificans), it has been suggested that dissimilatory sulfur reduction enzymes operate in the reverse direction, forming a sulfur oxidation pathway from sulfite to APS and then to sulfate.

## Assimilatory sulfate reduction, sulfate => H2S (module M00176, complete in this genome)
(1) Sulfate <=> Adenylyl sulfate. ATP + Sulfate <=> Diphosphate + Adenylyl sulfate (R00529, EC 2.7.7.4). Catalysed by sulfate adenylyltransferase subunit 1: cysN (RHD99_04485); sulfate adenylyltransferase subunit 2: cysD (RHD99_04480).
(2) Adenylyl sulfate => 3'-Phosphoadenylyl sulfate. ATP + Adenylyl sulfate <=> ADP + 3'-Phosphoadenylyl sulfate (R00509, EC 2.7.1.25). Catalysed by adenylylsulfate kinase: cysC (RHD99_04490).
(3) 3'-Phosphoadenylyl sulfate => Sulfite. Thioredoxin + 3'-Phosphoadenylyl sulfate <=> Thioredoxin disulfide + Sulfite + Adenosine 3',5'-bisphosphate (R02021, EC 1.8.4.8). Catalysed by phosphoadenosine phosphosulfate reductase: cysH (RHD99_04420).
(4) Sulfite <=> Hydrogen sulfide. Hydrogen sulfide + 3 NADP+ + 3 H2O <=> Sulfite + 3 NADPH + 3 H+ (R00858, EC 1.8.1.2). Catalysed by sulfite reductase (NADPH) flavoprotein alpha-component: cysJ (RHD99_04410); sulfite reductase (NADPH) hemoprotein beta-component: cysI (RHD99_04415).

## Cysteine biosynthesis, serine => cysteine (module M00021, complete in this genome)
(1) L-Serine => O-Acetyl-L-serine. L-Serine + Acetyl-CoA <=> O-Acetyl-L-serine + CoA (R00586, EC 2.3.1.30). Catalysed by serine O-acetyltransferase: cysE (RHD99_23375).
(2) O-Acetyl-L-serine + Hydrogen sulfide => L-Cysteine. O-Acetyl-L-serine + Hydrogen sulfide <=> L-Cysteine + Acetate (R00897, EC 2.5.1.47). Catalysed by cysteine synthase: RHD99_18865.

## Further reactions
- 3'-Phosphoadenylyl sulfate => Adenylyl sulfate. 3'-Phosphoadenylyl sulfate + H2O <=> Adenylyl sulfate + Orthophosphate (R00508, EC 3.1.3.7). Catalysed by 3'(2'), 5'-bisphosphate nucleotidase: cysQ (RHD99_21275).
- O-Succinyl-L-homoserine + Hydrogen sulfide => Succinate + L-Homocysteine. O-Succinyl-L-homoserine + Hydrogen sulfide <=> L-Homocysteine + Succinate (R01288, EC 2.5.1.48). Catalysed by cystathionine gamma-synthase: metB (RHD99_23245).
- Dimethyl sulfoxide => Dimethyl sulfide. Dimethyl sulfide + Menaquinone + H2O <=> Dimethyl sulfoxide + Menaquinol (R09501, EC 1.8.5.3). Catalysed by anaerobic dimethyl sulfoxide reductase subunit A: dmsA (RHD99_16560).
- Thiosulfate => Sulfite. Thiosulfate + Cyanide ion <=> Sulfite + Thiocyanate (R01931, EC 2.8.1.1). Catalysed by thiosulfate/3-mercaptopyruvate sulfurtransferase: sseA (RHD99_05805); thiosulfate sulfurtransferase: glpE (RHD99_01435).
- Tetrathionate => Thiosulfate. Tetrathionate + 2 e- <=> 2 Thiosulfate (R10150). Catalysed by tetrathionate reductase subunit A: ttrA (RHD99_09130); tetrathionate reductase subunit B: ttrB (RHD99_09140); tetrathionate reductase subunit C: ttrC (RHD99_09135).
- L-Homoserine => O-Succinyl-L-homoserine. Succinyl-CoA + L-Homoserine <=> CoA + O-Succinyl-L-homoserine (R01777, EC 2.3.1.46). Catalysed by homoserine O-succinyltransferase/O-acetyltransferase: metA (RHD99_22430).
- Taurine => Sulfite. Taurine + 2-Oxoglutarate + Oxygen <=> Sulfite + Aminoacetaldehyde + Succinate + CO2 (R05320, EC 1.14.11.17). Catalysed by taurine dioxygenase: tauD (RHD99_20675).
- Alkanesulfonate => Sulfite. Alkanesulfonate + Reduced FMN + Oxygen <=> Aldehyde + FMN + Sulfite + H2O (R07210, EC 1.14.14.5). Catalysed by FMN reductase: ssuE (RHD99_16365); alkanesulfonate monooxygenase: ssuD (RHD99_16375).
- Methanesulfonic acid => Sulfite. Methanesulfonic acid + Reduced FMN + Oxygen <=> FMN + Sulfite + H2O + Formaldehyde (R10206, EC 1.14.14.34, 1.14.14.5). Catalysed by FMN reductase: ssuE; alkanesulfonate monooxygenase: ssuD.

## Other genes on the map
- cysA (RHD99_06155): sulfate/thiosulfate transport system ATP-binding protein [K02045; EC 7.3.2.3]
- cysT (RHD99_06145): sulfate/thiosulfate transport system permease protein [K02046]
- tauB (RHD99_20685): taurine transport system ATP-binding protein [K10831; EC 7.6.2.7]
- tauA (RHD99_20690): taurine transport system substrate-binding protein [K15551]
- ssuC (RHD99_16380): sulfonate transport system permease protein [K15554]
- ssuB (RHD99_16385): sulfonate transport system ATP-binding protein [K15555; EC 7.6.2.14]

## Modules complete in this genome
- Cysteine biosynthesis, serine => cysteine (M00021)
- Assimilatory sulfate reduction, sulfate => H2S (M00176)
